Nutrient uptake > nitrogen assimilation > glutamate deamination > glutamate dehydrogenase
Spirodela polyrhiza, MapMan bin assignment (MapMan store resource 545)

Identifier: 25.1.5.1
Parent bin: Nutrient uptake > nitrogen assimilation > glutamate deamination

Genes assigned to this bin (4):
spipo14g0013200, spipo24g0027000, spipo2g0012200, spipo21g0037600
